# Carbon fixation in photosynthetic organisms - Streptomyces coralus
KEGG pathway scoa00710
Organism: Streptomyces coralus (Prokaryotes > Bacteria > Actinomycetota > Streptomyces)
Genes are placed on KEGG's reference pathway by orthology. The organism may not use every step.
Class: Metabolism > Energy metabolism

## CAM (Crassulacean acid metabolism), dark (module M00168, complete in this genome)
(1) Phosphoenolpyruvate + CO2 => Oxaloacetate. Orthophosphate + Oxaloacetate <=> H2O + Phosphoenolpyruvate + CO2 (R00345, EC 4.1.1.31). Catalysed by phosphoenolpyruvate carboxylase: ppc (QU709_25215).
(2) Oxaloacetate => (S)-Malate. (S)-Malate + NAD+ <=> Oxaloacetate + NADH + H+ (R00342, EC 1.1.1.37). Catalysed by malate dehydrogenase: QU709_15770.

## Reductive pentose phosphate cycle (Calvin cycle) (module M00165, partly present)
(1) CO2 + D-Ribulose 1,5-bisphosphate => 3-Phospho-D-glycerate. Reaction R00024. No gene is listed for this step.
(2) 3-Phospho-D-glycerate => 3-Phospho-D-glyceroyl phosphate. ATP + 3-Phospho-D-glycerate <=> ADP + 3-Phospho-D-glyceroyl phosphate (R01512, EC 2.7.2.3). Catalysed by phosphoglycerate kinase: QU709_33305.
(3) 3-Phospho-D-glyceroyl phosphate => D-Glyceraldehyde 3-phosphate. D-Glyceraldehyde 3-phosphate + Orthophosphate + NAD+ <=> 3-Phospho-D-glyceroyl phosphate + NADH + H+ (R01061, EC 1.2.1.12). Catalysed by glyceraldehyde 3-phosphate dehydrogenase (phosphorylating): gap (QU709_33300), QU709_41560.
(4) D-Glyceraldehyde 3-phosphate <=> Glycerone phosphate (R01015, EC 5.3.1.1). Catalysed by triosephosphate isomerase (TIM): tpiA (QU709_33310).
(5) D-Glyceraldehyde 3-phosphate + Glycerone phosphate => D-Fructose 1,6-bisphosphate. D-Fructose 1,6-bisphosphate <=> Glycerone phosphate + D-Glyceraldehyde 3-phosphate (R01068, EC 4.1.2.13). Catalysed by fructose-bisphosphate aldolase, class II: fbaA (QU709_19130), QU709_41165.
(6) D-Fructose 1,6-bisphosphate => D-Fructose 6-phosphate. D-Fructose 1,6-bisphosphate + H2O <=> D-Fructose 6-phosphate + Orthophosphate (R00762, EC 3.1.3.11). Catalysed by fructose-1,6-bisphosphatase II: glpX (QU709_14350).
(7) D-Fructose 6-phosphate + D-Glyceraldehyde 3-phosphate <=> D-Erythrose 4-phosphate + D-Xylulose 5-phosphate (R01067, EC 2.2.1.1). Catalysed by transketolase: tkt (QU709_05885), QU709_06980, tkt (QU709_33360).
(8) D-Erythrose 4-phosphate + Glycerone phosphate => Sedoheptulose 1,7-bisphosphate. Sedoheptulose 1,7-bisphosphate <=> Glycerone phosphate + D-Erythrose 4-phosphate (R01829, EC 4.1.2.13). Catalysed by fructose-bisphosphate aldolase, class II: fbaA, QU709_41165.
(9) From the product of step 7: D-Erythrose 4-phosphate + D-Fructose 6-phosphate => Sedoheptulose 7-phosphate + D-Glyceraldehyde 3-phosphate. Sedoheptulose 7-phosphate + D-Glyceraldehyde 3-phosphate <=> D-Erythrose 4-phosphate + D-Fructose 6-phosphate (R08575, EC 2.2.1.2). Catalysed by transaldolase: tal (QU709_05890), QU709_07305, tal (QU709_33355).
(10) From the product of step 8: Sedoheptulose 1,7-bisphosphate => Sedoheptulose 7-phosphate. Reaction R01845. No gene is listed for this step.
(11) Sedoheptulose 7-phosphate + D-Glyceraldehyde 3-phosphate <=> D-Ribose 5-phosphate + D-Xylulose 5-phosphate (R01641, EC 2.2.1.1). Catalysed by transketolase: tkt, QU709_06980.
(12) D-Ribose 5-phosphate <=> D-Ribulose 5-phosphate (R01056, EC 5.3.1.6). Catalysed by ribose 5-phosphate isomerase B: QU709_28185, QU709_41205.
(13) From the product of step 11: D-Xylulose 5-phosphate => D-Ribulose 5-phosphate. D-Ribulose 5-phosphate <=> D-Xylulose 5-phosphate (R01529, EC 5.1.3.1). Catalysed by ribulose-phosphate 3-epimerase: rpe (QU709_36400).
(14) D-Ribulose 5-phosphate => D-Ribulose 1,5-bisphosphate. Reaction R01523. No gene is listed for this step.

## Further reactions
  Pyruvate => Phosphoenolpyruvate. ATP + Pyruvate + Orthophosphate <=> AMP + Phosphoenolpyruvate + Diphosphate (R00206, EC 2.7.9.1). Catalysed by pyruvate, orthophosphate dikinase: ppdK (QU709_29060).

## Modules complete in this genome
  CAM (Crassulacean acid metabolism), dark (M00168)
